Organism: Chauna torquata. Proteins placed by automatic annotation (unreviewed entries).

Sub-pathway: (S)-allantoin from urate
Step 1 of 3: factor independent urate hydroxylase (EC 1.7.3.3). Genes: Uox (CHATOR_R00493, A0A7L0JJY6)
  urate + O2 + H2O = 5-hydroxyisourate + H2O2 [RHEA:21368]

Pathway: urate degradation (purine metabolism) in Chauna torquata.
